AS3MT
Organism: Homo sapiens
Evidence: text mining, prediction, high-throughput screens or automatic expansion of pathway diagrams; not curated as such by hand
Identifier: Q9HBK9
Protein name: Arsenite methyltransferase

Text-mined or predicted regulation:
- Transcription factors without a cited paper, each regulates transcription of AS3MT: CTCF, HNF4A [PAZAR, DoRothEA confidence D]

Intercellular roles and location: intracellular